Cell cycle organisation > organellar DNA replication > DNA polymerase (POP)
Coffea canephora, MapMan bin assignment (PLAZA 5.0)

Identifier: 13.5.1
Parent bin: Cell cycle organisation > organellar DNA replication

Genes assigned to this bin (1):
- Cc05_g13530
